One subsystem of EMBL GEMs Loktanella koreensis DSM 17925, a genome-scale metabolic model of Loktanella koreensis DSM 17925: 3 reactions and 1 gene.
The model file names no subsystems; reactions are grouped by the subsystem or pathway that their identifiers have in BiGG, VMH, KEGG or MetaCyc, so a group may be only a fragment of its pathway.

1. FmnRD dependent monooxygenase  methanesulfonate
   Methanesulfonate + O2 + Flavin mononucleotide reduced → Formaldehyde + FMN + H+ + H2O + Sulfite  (cytosol)
   Genes: WP_089992110.1

2. FMN dependent monooxygenase  hexanesulfonate
   O2 + Flavin mononucleotide reduced + Hexanesulfonate → FMN + H+ + H2O + Sulfite + Hexanal  (cytosol)
   Genes: WP_089992110.1

3. FMN dependent monooxygenase  taurine
   O2 + Taurine + Flavin mononucleotide reduced → FMN + H+ + H2O + Sulfite + Aminoacetaldehyde  (cytosol)
   Genes: WP_089992110.1

Subsystem: Phosphate and sulfur